Path2Models BMID000000140319: Reactions with no subsystem (part 2 of 3)
Organism: Plasmodium falciparum (isolate 3D7)
333 reactions and 333 genes.

118. R106-RXN
   crotonoyl-CoA(4-) + NADH(2-) <=> butanoyl-CoA + NAD(+)  (intracellular)

119. MNXR61623_i, EC 2.8.3.9
   acetoacetate + butanoyl-CoA <=> butyrate + acetoacetyl-CoA  (intracellular)

120. MNXR64155_i, EC 2.8.3.5
   acetoacetate + succinyl-CoA <=> succinate(2-) + acetoacetyl-CoA  (intracellular)

121. MNXR61850_i, EC 2.8.3.-
   acetoacetate + acetyl-CoA(4-) <=> acetate + acetoacetyl-CoA  (intracellular)

122. MNXR61984_i, EC 2.3.3.10
   H2O + acetyl-CoA(4-) + acetoacetyl-CoA <=> H(+) + CoA + (3S)-3-hydroxy-3-methylglutaryl-CoA(5-)  (intracellular)

123. MNXR61851_i, EC 2.3.1.9
   CoA + acetoacetyl-CoA <=> 2 acetyl-CoA(4-)  (intracellular)
   Genes: MetaCyc_PF14_0484_MONOMER

124. MNXR62078_i, EC 2.8.3.1
   acetate + propanoyl-CoA <=> acetyl-CoA(4-) + propionate  (intracellular)

125. Acetyl-CoA:peptide Nalpha-acetyltransferase (MNXR55830_i), EC 2.3.1.88
   CoA + N(alpha)-acetylpeptide <=> acetyl-CoA(4-) + a peptide  (intracellular)
   Genes: MetaCyc_PFA0465C_MONOMER or MetaCyc_PFL2120W_MONOMER

126. MNXR62028_i, EC 2.3.1.9
   CoA + 2-methylacetoacetyl-CoA(4-) <=> acetyl-CoA(4-) + propanoyl-CoA  (intracellular)
   Genes: MetaCyc_PF14_0484_MONOMER

127. MNXR62077_i, EC 6.2.1.17
   diphosphate(3-) + AMP + propanoyl-CoA <=> CoA + ATP + propionate  (intracellular)
   Genes: MetaCyc_PFF1350C_MONOMER

128. MNXR62075_i, EC 6.2.1.13
   ADP + phosphate + propanoyl-CoA <=> CoA + ATP + propionate  (intracellular)
   Genes: MetaCyc_PF14_0357_MONOMER

129. ACRPROPION-RXN
   acryloyl-CoA(4-) + reduced electron transferring flavoprotein: <=> oxidized electron transferring flavoprotein: + propanoyl-CoA  (intracellular)

130. MNXR61995_i, EC 2.3.1.16
   CoA + 3-oxo-fatty acyl-CoA(4-) <=> acetyl-CoA(4-) + a 2,3,4-saturated fatty acyl CoA  (intracellular)
   Genes: MetaCyc_PF14_0484_MONOMER

131. MNXR61858_i, EC 6.2.1.3
   diphosphate(3-) + AMP + a 2,3,4-saturated fatty acyl CoA <=> CoA + ATP + a 2,3,4-saturated fatty acid  (intracellular)
   Genes: MetaCyc_MAL13P1_485_MONOMER or MetaCyc_PFE1250W_MONOMER or MetaCyc_PF14_0761_MONOMER or MetaCyc_PF14_0751_MONOMER or MetaCyc_PFF0945C_MONOMER or MetaCyc_PFF0290W_MONOMER or MetaCyc_PFL2570W_MONOMER or MetaCyc_PFL1880W_MONOMER or MetaCyc_PFB0685C_MONOMER or MetaCyc_PFB0695C_MONOMER or MetaCyc_PFC0050C_MONOMER or MetaCyc_PFD0085C_MONOMER or MetaCyc_PF07_0129_MONOMER

132. MNXR61978_i, EC 2.3.1.48
   acetyl-CoA(4-) + MNXM94345_i <=> an acetylated histone + CoA  (intracellular)
   Genes: MetaCyc_PF08_0034_MONOMER

133. MNXR22522_i
   2 H2O + acetyl-CoA(4-) <=> 5 H(+) + CoA + glyoxylate  (intracellular)

134. MNXR3074_i, EC 4.1.3.1
   D-threo-isocitrate(3-) <=> succinate(2-) + glyoxylate  (intracellular)

135. MNXR64188_i, EC 6.2.1.4
   H(+) + CoA + succinate(2-) + GTP <=> GDP(2-) + phosphate + succinyl-CoA  (intracellular)

136. MNXR64187_i, EC 6.2.1.5
   ADP + phosphate + succinyl-CoA <=> CoA + succinate(2-) + ATP  (intracellular)
   Genes: MetaCyc_PF14_0295_MONOMER

137. MNXR64189_i, EC 1.3.5.1
   succinate(2-) + L-glutamine residue <=> an ubiquinol + fumarate(2-)  (intracellular)

138. MNXR62045_i, EC 1.6.5.3
   5 H(+) + NADH(2-) + L-glutamine residue <=> 4 H(+) + an ubiquinol + NAD(+)  (intracellular)
   Genes: MetaCyc_PFC0505C_MONOMER

139. 3-methyl-2-oxobutanoate:NAD+ oxidoreductase (CoA-mehtylpropanoylating) (MNXR3956_i), EC 1.2.1.25
   CoA + 3-methyl-2-oxobutanoate + NAD(+) <=> NADH(2-) + CO(2) + isobutyryl-CoA  (intracellular)

140. MNXR22552_i, EC 1.1.1.-
   NADH(2-) + CO(2) + D-ribulose 5-phosphate(2-) <=> 6-phosphonatooxy-D-gluconate + NAD(+)  (intracellular)

141. MNXR20352_i, EC 1.18.1.3
   H(+) + 2 a reduced [2Fe-2S] ferredoxin + NAD(+) <=> NADH(2-) + 2 an oxidized [2Fe-2S] ferredoxin  (intracellular)

142. BHBDCLOS-RXN
   acetoacetyl-CoA + NADH(2-) <=> (R)-3-hydroxybutanoyl-CoA(4-) + NAD(+)  (intracellular)

143. MNXR63991_i, EC 2.3.1.-
   CoA + a poly-β-hydroxybutyrate <=> (R)-3-hydroxybutanoyl-CoA(4-) + a poly-β-hydroxybutyrate  (intracellular)

144. MNXR63284_i, EC 1.1.1.36
   H(+) + NADPH + acetoacetyl-CoA <=> (R)-3-hydroxybutanoyl-CoA(4-) + NADP(+)  (intracellular)

145. MNXR22559_i, EC 1.6.6.-
   H(+) + H(+) + NADPH + L-canaline <=> NH4(+) + L-homoserine zwitterion + NADP(+)  (intracellular)

146. MNXR20581_i, EC 1.6.2.4
   H(+) + an oxidized hemoprotein + NADPH <=> a reduced hemoprotein + NADP(+)  (intracellular)
   Genes: MetaCyc_PFI1140W_MONOMER

147. MNXR63322_i, EC 1.3.1.51
   H(+) + 2'-Hydroxygenistein + NADPH <=> (+-)-Dalbergioidin + NADP(+)  (intracellular)

148. MNXR63323_i
   diphosphate(3-) + kievitone <=> (+-)-Dalbergioidin + Dimethylallyl diphosphate  (intracellular)

149. MNXR63385_i, EC 2.5.1.-
   Dimethylallyl diphosphate + genistein <=> diphosphate(3-) + lupiwighteone  (intracellular)
   Genes: MetaCyc_PF11_0295_MONOMER or MetaCyc_PFB0130W_MONOMER

150. MNXR61937_i, EC 6.5.1.1
   diphosphate(3-) + AMP + deoxyribonucleotide <=> deoxyribonucleotide + ATP + (deoxynucleotides)(m)  (intracellular)

151. MNXR20176_i, EC 6.3.4.15
   a biotinylated [BCCP monomer] + diphosphate(3-) + AMP <=> a [biotin-carboxyl-carrier protein monomer] + ATP + biotin  (intracellular)

152. MNXR24856_i, EC 6.3.2.19
   ATP + a [protein]-L-lysine + a ubiquitin <=> diphosphate(3-) + AMP + a protein-N-ubiquityl-lysine  (intracellular)
   Genes: MetaCyc_PF13_0301_MONOMER or MetaCyc_MAL13P1_227_MONOMER or MetaCyc_PFE1350C_MONOMER or MetaCyc_PF14_0128_MONOMER or MetaCyc_PF10_0330_MONOMER or MetaCyc_PFL1790W_MONOMER or MetaCyc_PFC0855W_MONOMER or MetaCyc_PF08_0085_MONOMER or MetaCyc_PFI0740C_MONOMER or MetaCyc_PFL0190W_MONOMER or MetaCyc_PFL2175W_MONOMER or MetaCyc_PFC0845C_MONOMER or MetaCyc_MAL8P1_23_MONOMER or MetaCyc_PFI1030C_MONOMER

153. MNXR22988_i, EC 6.2.1.3
   diphosphate(3-) + AMP + acyl-CoA <=> CoA + ATP + oleate  (intracellular)
   Genes: MetaCyc_MAL13P1_485_MONOMER or MetaCyc_PFE1250W_MONOMER or MetaCyc_PF14_0761_MONOMER or MetaCyc_PF14_0751_MONOMER or MetaCyc_PFF0945C_MONOMER or MetaCyc_PFF0290W_MONOMER or MetaCyc_PFL2570W_MONOMER or MetaCyc_PFL1880W_MONOMER or MetaCyc_PFB0685C_MONOMER or MetaCyc_PFB0695C_MONOMER or MetaCyc_PFC0050C_MONOMER or MetaCyc_PFD0085C_MONOMER or MetaCyc_PF07_0129_MONOMER

154. MNXR2041_i, EC 6.2.1.2, 6.2.1.3
   diphosphate(3-) + AMP + octanoyl-CoA(4-) <=> CoA + ATP + octanoate  (intracellular)
   Genes: MetaCyc_MAL13P1_485_MONOMER or MetaCyc_PFE1250W_MONOMER or MetaCyc_PF14_0761_MONOMER or MetaCyc_PF14_0751_MONOMER or MetaCyc_PFF0945C_MONOMER or MetaCyc_PFF0290W_MONOMER or MetaCyc_PFL2570W_MONOMER or MetaCyc_PFL1880W_MONOMER or MetaCyc_PFB0685C_MONOMER or MetaCyc_PFB0695C_MONOMER or MetaCyc_PFC0050C_MONOMER or MetaCyc_PFD0085C_MONOMER or MetaCyc_PF07_0129_MONOMER

155. diphosphate phosphohydrolase (MNXR4373_i), EC 3.6.1.1
   H(+) + 2 phosphate <=> diphosphate(3-) + H2O  (intracellular)
   Genes: MetaCyc_PFC0710W_MONOMER or MetaCyc_PF14_0541_MONOMER

156. MNXR62071_i, EC 2.7.7.19
   ATP + messenger RNA <=> diphosphate(3-) + messenger RNA  (intracellular)
   Genes: MetaCyc_PFF1240W_MONOMER

157. MNXR20561_i, EC 2.7.7.50
   H(+) + a (5')ppPur-mRNA + GTP <=> diphosphate(3-) + a G(5')ppPur-mRNA  (intracellular)
   Genes: MetaCyc_PF14_0144_MONOMER or MetaCyc_PFC0980C_MONOMER

158. MNXR14612_i, EC 2.7.7.48, 2.7.7.6
   diphosphate(3-) + RNA <=> RNA + ribonucleoside triphosphate  (intracellular)
   Genes: MetaCyc_PF11_0445_MONOMER or MetaCyc_PF11_0264_MONOMER or MetaCyc_PF11_0358_MONOMER or MetaCyc_PF13_0040_MONOMER or MetaCyc_PF13_0023_MONOMER or MetaCyc_PF13_0150_MONOMER or MetaCyc_PF13_0341_MONOMER or MetaCyc_PFE0465C_MONOMER or MetaCyc_PF14_0150_MONOMER or MetaCyc_PF14_0366_MONOMER or MetaCyc_PF14_0695_MONOMER or MetaCyc_PF14_0207_MONOMER or MetaCyc_PFA0505C_MONOMER or MetaCyc_PF10_0269_MONOMER or MetaCyc_PFL0330C_MONOMER or MetaCyc_PFL0665C_MONOMER or MetaCyc_PFB0245C_MONOMER or MetaCyc_PFB0715W_MONOMER or MetaCyc_PFC0805W_MONOMER or MetaCyc_PFC0155C_MONOMER or MetaCyc_PF07_0027_MONOMER or MetaCyc_PFI1130C_MONOMER or MetaCyc_PFI0530C_MONOMER

159. ATP:nucleoside-diphosphate phosphotransferase (MNXR8314_i), EC 2.7.4.6
   H(+) + ATP + ribonucleoside diphosphate <=> ribonucleoside triphosphate + ADP  (intracellular)
   Genes: MetaCyc_PF13_0349_MONOMER or MetaCyc_PFF0275C_MONOMER

160. Deoxynucleoside triphosphate:DNA deoxynucleotidyltransferase (MNXR59141_i), EC 2.7.7.31, 2.7.7.49, 2.7.7.7
   2'-deoxyribonucleoside triphosphate + DNA <=> diphosphate(3-) + DNA  (intracellular)
   Genes: MetaCyc_MAL13P1_166_MONOMER or MetaCyc_PF14_0112_MONOMER or MetaCyc_PF14_0234_MONOMER or MetaCyc_PF14_0602_MONOMER or MetaCyc_PF10_0362_MONOMER or MetaCyc_PF10_0165_MONOMER or MetaCyc_PFF1470C_MONOMER or MetaCyc_PFF1225C_MONOMER or MetaCyc_PFL1285C_MONOMER or MetaCyc_PFB0180W_MONOMER or MetaCyc_PFC0340W_MONOMER or MetaCyc_PFD0590C_MONOMER

161. MNXR36846_i, EC 3.1.11.2
   DNA <=> DNA + a nucleoside monophosphate  (intracellular)
   Genes: MetaCyc_PF14_0285_MONOMER

162. MNXR37219_i, EC 3.6.1.6
   H2O + ribonucleoside diphosphate <=> H(+) + a nucleoside monophosphate + phosphate  (intracellular)
   Genes: MetaCyc_MAL13P1_248_MONOMER or MetaCyc_PF14_0297_MONOMER

163. 3',5'-Cyclic-nucleotide 5'-nucleotidohydrolase (MNXR35830_i), EC 3.1.4.17
   H(+) + a nucleoside monophosphate <=> a nucleoside 3',5'-cyclic phosphate + H2O  (intracellular)
   Genes: MetaCyc_MAL13P1_118_MONOMER or MetaCyc_MAL13P1_119_MONOMER or MetaCyc_PF14_0672_MONOMER or MetaCyc_PFL0475W_MONOMER

164. TRNA-ISOPENTENYLTRANSFERASE-RXN
   a tRNA: + delta3-isopentenyl-PP: C5H12O7P2 <=> a tRNA containing N6-dimethylallyladenosine + diphosphate(3-)  (intracellular)
   Genes: MetaCyc_PFL0380C_MONOMER or MetaCyc_PFB0380C_MONOMER

165. MNXR22621_i
   cis-prenyl-tRNA <=> a tRNA containing N6-dimethylallyladenosine  (intracellular)

166. MNXR63384_i, EC 2.5.1.-
   Dimethylallyl diphosphate + genistein <=> diphosphate(3-) + isowighteone  (intracellular)
   Genes: MetaCyc_PF11_0295_MONOMER or MetaCyc_PFB0130W_MONOMER

167. MNXR63383_i, EC 2.5.1.-
   Dimethylallyl diphosphate + 2'-Hydroxygenistein <=> diphosphate(3-) + Licoisoflavone A  (intracellular)
   Genes: MetaCyc_PF11_0295_MONOMER or MetaCyc_PFB0130W_MONOMER

168. MNXR63324_i, EC 2.5.1.-
   Dimethylallyl diphosphate + 2'-Hydroxygenistein <=> H(+) + diphosphate(3-) + 2,3-dehydrokievitone  (intracellular)
   Genes: MetaCyc_PF11_0295_MONOMER or MetaCyc_PFB0130W_MONOMER

169. MNXR22814_i
   H(+) + H(+) + NADPH + 2,3-dehydrokievitone <=> kievitone + NADP(+)  (intracellular)

170. MNXR34594_i, EC 1.3.1.42
   H(+) + (15Z)-12-oxophyto-10,15-dienoate + NADPH <=> NADP(+) + 3-oxo-2-(cis-2'-pentenyl)-cyclopentane-1-octanoate  (intracellular)

171. MNXR63334_i
   3 H(+) + 3 acetate + (+)-7-iso-jasmonate <=> 3 dioxygen + 3-oxo-2-(cis-2'-pentenyl)-cyclopentane-1-octanoate  (intracellular)

172. Octane,reduced-rubredoxin:oxygen 1-oxidoreductase (MNXR20110_i), EC 1.14.15.3
   H2O + octan-1-ol + an oxidized rubredoxin <=> dioxygen + octane + a reduced rubredoxin  (intracellular)

173. MNXR63316_i, EC 1.14.13.89
   H2O + 2'-Hydroxygenistein + NADP(+) <=> H(+) + H(+) + dioxygen + NADPH + genistein  (intracellular)

174. MNXR63318_i, EC 2.5.1.-
   H(+) + Dimethylallyl diphosphate + genistein <=> diphosphate(3-) + Wighteone  (intracellular)
   Genes: MetaCyc_PF11_0295_MONOMER or MetaCyc_PFB0130W_MONOMER

175. MNXR63317_i, EC 2.5.1.-
   Dimethylallyl diphosphate + 2'-Hydroxygenistein <=> diphosphate(3-) + Luteone  (intracellular)
   Genes: MetaCyc_PF11_0295_MONOMER or MetaCyc_PFB0130W_MONOMER

176. RXN-4543
   a tRNA: + Dimethylallyl diphosphate <=> prenyl-tRNA: + diphosphate(3-)  (intracellular)
   Genes: MetaCyc_PFL0380C_MONOMER or MetaCyc_PFB0380C_MONOMER

177. MNXR61604_i, EC 2.5.1.59, 2.5.1.60
   2 Geranylgeranyl diphosphate + peptidyl-cysteine <=> 2 diphosphate(3-) + 2 a S-geranylgeranyl protein  (intracellular)
   Genes: MetaCyc_PF14_0403_MONOMER or MetaCyc_PFL0695C_MONOMER or MetaCyc_PFL2050W_MONOMER

178. MNXR61603_i, EC 2.5.1.58
   Farnesyl diphosphate + peptidyl-cysteine <=> diphosphate(3-) + a farnesylated protein  (intracellular)
   Genes: MetaCyc_PF11_0483_MONOMER or MetaCyc_PFF0120W_MONOMER

179. MNXR20356_i, EC 1.18.1.2
   H(+) + an oxidized flavodoxin + NADPH <=> a reduced flavodoxin + NADP(+)  (intracellular)
   Genes: MetaCyc_PF11_0407_MONOMER or MetaCyc_PFF1115W_MONOMER or MetaCyc_PF07_0085_MONOMER

180. MNXR24366_i
   H2O + dGTP(3-) + an oxidized flavodoxin <=> a reduced flavodoxin + GTP  (intracellular)

181. MNXR24365_i
   H2O + dATP + an oxidized flavodoxin <=> ATP + a reduced flavodoxin  (intracellular)

182. MNXR24364_i
   H2O + an oxidized flavodoxin + dUTP(3-) <=> UTP (3-) + a reduced flavodoxin  (intracellular)

183. MNXR24363_i
   H2O + dCTP(3-) + an oxidized flavodoxin <=> a reduced flavodoxin + CTP(3-)  (intracellular)

184. MNXR61939_i, EC 2.7.1.108
   H(+) + H(+) + a dolichyl phosphate + CDP <=> CTP(3-) + a dolichol  (intracellular)
   Genes: MetaCyc_PFA0485W_MONOMER

185. Ferredoxin:NADP+ oxidoreductase (MNXR2293_i), EC 1.18.1.2
   H(+) + 2 reduced ferredoxin + NADP(+) <=> 2 oxidized ferredoxin + NADPH  (intracellular)
   Genes: MetaCyc_PF11_0407_MONOMER or MetaCyc_PFF1115W_MONOMER or MetaCyc_PF07_0085_MONOMER

186. hydrogen:ferredoxin oxidoreductase (MNXR56779_i), EC 1.12.7.2, 1.12.99.-
   2 H(+) + reduced ferredoxin <=> oxidized ferredoxin + H2  (intracellular)
   Genes: MetaCyc_PFF0685C_MONOMER

187. R09094 (MNXR55423_i)
   H(+) + formate <=> CO(2) + H2  (intracellular)

188. MNXR3069_i, EC 1.1.1.42
   D-threo-isocitrate(3-) + NADP(+) <=> CO(2) + 2-oxoglutarate + NADPH  (intracellular)
   Genes: MetaCyc_PF13_0242_MONOMER

189. GLUTAMATE-DEHYDROGENASE-(NAD(P)+)-RXN
   NAD(P)+: + H2O + L-glutamate <=> NH4(+) + NAD(P)H: + 2-oxoglutarate  (intracellular)

190. RXN-7712
   2-oxoglutarate + CO(2) + NAD(P)H: <=> isocitrate: C6H8O7 + NAD(P)+:  (intracellular)

191. 1.17.1.2-RXN (_1.17.1.2-RXN)
   delta3-isopentenyl-PP: C5H12O7P2 + NAD(P)+: + H2O <=> (E)-4-hydroxy-3-methylbut 2-en-1-yl diphosphate: C5H12O8P2 + NAD(P)H:  (intracellular)
   Genes: MetaCyc_PFA0225W_MONOMER

192. MNXR61625_i
   CoA + 2-oxoglutarate + NAD(+) <=> NADH(2-) + CO(2) + succinyl-CoA  (intracellular)
   Genes: MetaCyc_PF08_0045_MONOMER

193. (S)-3-methyl-2-oxopentanoate:NAD+ 2-oxidoreductase (CoA-methylbutanoylating) (MNXR32040_i), EC 1.2.1.-, 1.2.1.25
   CoA + (S)-3-methyl-2-oxovalerate + NAD(+) <=> NADH(2-) + CO(2) + 2-methylbutanoyl-CoA  (intracellular)

194. 2-MEBUCOA-FAD-RXN (_2-MEBUCOA-FAD-RXN)
   2-methylbutanoyl-CoA + FAD <=> tiglyl-CoA: C26H42N7O17P3S + FADH2  (intracellular)

195. MNXR61443_i, EC 1.1.1.178
   H(+) + NADH(2-) + 2-methylacetoacetyl-CoA(4-) <=> 2-methyl-3-hydroxybutyryl-CoA + NAD(+)  (intracellular)

196. MNXR64201_i, EC 4.2.1.17
   H2O + 2-methylbut-2-enoyl-CoA <=> 2-methyl-3-hydroxybutyryl-CoA  (intracellular)

197. S-Alkyl-L-cysteine alkylthiol-lyase (deaminating) (MNXR35788_i), EC 4.4.1.13, 4.4.1.6
   NH4(+) + pyruvate + holo-[acyl-carrier protein] <=> S-alkyl-L-cysteine + H2O  (intracellular)

198. MNXR36124_i, EC 3.4.11.2
   S-alkyl-L-cysteine + glycine <=> a [Cys-Gly]-S-conjugate + H2O  (intracellular)
   Genes: MetaCyc_MAL13P1_56_MONOMER

199. MNXR35949_i, EC 3.4.19.9
   H2O + a glutathione-toxin conjugate <=> a [Cys-Gly]-S-conjugate + L-glutamate  (intracellular)

200. MNXR37108_i, EC 6.3.2.17
   a tetrahydrofolate-glutamate + ATP + L-glutamate <=> a tetrahydrofolate-glutamate + ADP + phosphate  (intracellular)
   Genes: MetaCyc_PF13_0140_MONOMER

201. MNXR63216_i, EC 3.4.19.9
   H2O + folate <=> folate + L-glutamate  (intracellular)

202. Guanosine aminohydrolase (MNXR6647_i), EC 3.5.4.15
   H(+) + H2O + guanosine <=> NH4(+) + xanthosine  (intracellular)

203. MNXR37222_i, EC 2.5.1.61
   4 H(+) + H2O + 4 porphobilinogen(1-) <=> 4 H(+) + 4 NH4(+) + hydroxymethylbilane  (intracellular)
   Genes: MetaCyc_PFL0480W_MONOMER

204. MNXR32575_i, EC 4.2.1.75
   H2O + uroporphyrinogen III(8-) <=> hydroxymethylbilane  (intracellular)

205. MNXR61966_i, EC 2.3.2.5
   H(+) + NH4(+) + a 5-oxoprolyl-peptide <=> an L-glutaminyl-peptide  (intracellular)
   Genes: MetaCyc_PF14_0447_MONOMER

206. MNXR19616_i, EC 1.1.1.100
   H(+) + NADPH + a 3-oxoacyl-[acp] <=> NADP(+) + a (3R)-3-hydroxyacyl-[acyl-carrier protein]  (intracellular)
   Genes: MetaCyc_PFI1125C_MONOMER

207. MNXR19611_i, EC 4.2.1.59
   H2O + a trans-2-enoyl-[acyl-carrier protein] <=> a (3R)-3-hydroxyacyl-[acyl-carrier protein]  (intracellular)
   Genes: MetaCyc_PF13_0128_MONOMER

208. MNXR63388_i
   Plant-Ceramides-III + H2O + NADP(+) <=> a plant ceramide (I) + NADPH  (intracellular)

209. MNXR22938_i, EC 2.7.1.138
   H(+) + Plant-Ceramide-Phosphate + ADP <=> ATP + a plant ceramide (I)  (intracellular)

210. MNXR63389_i, EC 2.4.1.-
   D-glucosyl-N-acylsphingosine + sterol <=> an O-glucosylsterol + a plant ceramide (I)  (intracellular)

211. MNXR63387_i, EC 2.4.1.80
   H(+) + UDP + D-glucosyl-N-acylsphingosine <=> UDP-D-glucose(2-) + a plant ceramide (I)  (intracellular)
   Genes: MetaCyc_PF11_0427_MONOMER

212. MNXR22932_i, EC 2.3.1.-
   H(+) + CoA + a plant ceramide (I) <=> sphinganine + acyl-CoA  (intracellular)

213. MNXR22935_i
   a plant ceramide (I) <=> Plant-Ceramides-II  (intracellular)

214. MNXR22934_i
   an inositolphosphorylceramide + 1,2-diacyl-sn-glycerol <=> a plant ceramide (I) + a 1-phosphatidyl-1D-myo-inositol  (intracellular)

215. MNXR61552_i, EC 2.4.1.198
   H(+) + a 6-(N-acetyl-D-glucosaminyl)-1-phosphatidyl-1D-myo-inositol + UDP <=> UDP-N-acetyl-alpha-D-glucosamine(2-) + a 1-phosphatidyl-1D-myo-inositol  (intracellular)
   Genes: MetaCyc_PF10_0316_MONOMER or MetaCyc_PFF0915W_MONOMER

216. MNXR5195_i, EC 5.1.3.7
   UDP-N-acetyl-alpha-D-glucosamine(2-) <=> UDP-N-acetyl-D-galactosamine  (intracellular)

217. MNXR19592_i, EC 2.7.8.15
   an N-acetylglucosaminyl-diphosphodolichol + UMP(2-) <=> a dolichyl phosphate + UDP-N-acetyl-alpha-D-glucosamine(2-)  (intracellular)
   Genes: MetaCyc_PFC0935C_MONOMER

218. MNXR61591_i, EC 2.4.1.83
   H(+) + a dolichyl phosphate + GDP-alpha-D-mannose <=> GDP(2-) + a dolichyl β-D-mannosyl phosphate  (intracellular)
   Genes: MetaCyc_PF11_0427_MONOMER

219. MNXR22701_i, EC 2.4.1.261
   H(+) + a (mannosyl)9-(N-acetylglucosaminyl)2-diphosphodolichol + a dolichyl phosphate <=> a (mannosyl)8-(N-acetylglucosaminyl)2-diphosphodolichol + a dolichyl β-D-mannosyl phosphate  (intracellular)

220. MNXR22700_i, EC 2.4.1.260
   H(+) + a (mannosyl)8-(N-acetylglucosaminyl)2-diphosphodolichol + a dolichyl phosphate <=> a (mannosyl)7-(N-acetylglucosaminyl)2-diphosphodolichol + a dolichyl β-D-mannosyl phosphate  (intracellular)

221. MNXR22699_i, EC 2.4.1.259
   H(+) + a (mannosyl)7-(N-acetylglucosaminyl)2-diphosphodolichol + a dolichyl phosphate <=> a (mannosyl)6-(N-acetylglucosaminyl)2-diphosphodolichol + a dolichyl β-D-mannosyl phosphate  (intracellular)

222. MNXR22698_i, EC 2.4.1.258
   H(+) + a (mannosyl)6-(N-acetylglucosaminyl)2-diphosphodolichol + a dolichyl phosphate <=> a (mannosyl)5-(N-acetylglucosaminyl)2-diphosphodolichol + a dolichyl β-D-mannosyl phosphate  (intracellular)

223. RXN-5465
   (mannosyl)4-(N-acetylglucosaminyl)2-diphosphodolichol: C120H200N2O37P2 + GDP-alpha-D-mannose <=> a (mannosyl)5-(N-acetylglucosaminyl)2-diphosphodolichol + GDP(2-)  (intracellular)

224. MNXR63279_i, EC 2.4.1.131
   2 H(+) + a (mannosyl)3-(N-acetylglucosaminyl)2-diphosphodolichol + 2 GDP-alpha-D-mannose <=> 2 H(+) + a (mannosyl)5-(N-acetylglucosaminyl)2-diphosphodolichol + 2 GDP(2-)  (intracellular)

225. MNXR63988_i, EC 1.17.4.-
   H2O + dGDP + an oxidized NrdH glutaredoxin-like protein <=> GDP(2-) + a reduced NrdH glutaredoxin-like protein  (intracellular)

226. MNXR63987_i, EC 1.17.4.-
   H2O + dADP + an oxidized NrdH glutaredoxin-like protein <=> ADP + a reduced NrdH glutaredoxin-like protein  (intracellular)

227. MNXR63986_i, EC 1.17.4.-
   UDP + a reduced NrdH glutaredoxin-like protein <=> H2O + dUDP + an oxidized NrdH glutaredoxin-like protein  (intracellular)

228. MNXR62119_i, EC 1.17.4.-
   CDP + an oxidized NrdH glutaredoxin-like protein <=> H2O + dCDP + a reduced NrdH glutaredoxin-like protein  (intracellular)

229. RXN0-1021
   GTP + H2O <=> GDP(2-) + phosphate  (intracellular)
   Genes: MetaCyc_MAL13P1_241_MONOMER or MetaCyc_PFE0625W_MONOMER

230. MNXR63277_i, EC 2.4.1.132
   H(+) + a mannosyl-(N-acetylglucosaminyl)2-diphosphodolichol + GDP-alpha-D-mannose <=> H(+) + a (mannosyl)2-(N-acetylglucosaminyl)2-diphosphodolichol + GDP(2-)  (intracellular)

231. MNXR63278_i, EC 2.4.1.257
   H(+) + a (mannosyl)2-(N-acetylglucosaminyl)2-diphosphodolichol + GDP-alpha-D-mannose <=> H(+) + a (mannosyl)3-(N-acetylglucosaminyl)2-diphosphodolichol + GDP(2-)  (intracellular)

232. MNXR61530_i, EC 2.4.1.142
   H(+) + a mannosyl-(N-acetylglucosaminyl)2-diphosphodolichol + GDP(2-) <=> H(+) + an (N-acetylglucosaminyl)2-diphosphodolichol + GDP-alpha-D-mannose  (intracellular)

233. MNXR61529_i, EC 2.4.1.141
   H(+) + an (N-acetylglucosaminyl)2-diphosphodolichol + UDP <=> an N-acetylglucosaminyl-diphosphodolichol + UDP-N-acetyl-alpha-D-glucosamine(2-)  (intracellular)

234. MNXR55553_i, EC 3.2.1.-
   H(+) + H2O + GDP-alpha-D-mannose <=> H(+) + D-mannopyranose + GDP(2-)  (intracellular)

235. MNXR61521_i, EC 2.4.1.117
   UDP + a dolichyl β-D-glucosyl phosphate <=> a dolichyl phosphate + UDP-D-glucose(2-)  (intracellular)
   Genes: MetaCyc_PF11_0427_MONOMER

236. MNXR37666_i, EC 2.4.1.256
   H(+) + a dolichyl phosphate + dolichyl diphosphooligosaccharide <=> a (glucosyl)2(mannosyl)9-(N-acetylglucosaminyl)2-diphosphodolichol + a dolichyl β-D-glucosyl phosphate  (intracellular)

237. MNXR22703_i, EC 2.4.1.265
   H(+) + a (glucosyl)2(mannosyl)9-(N-acetylglucosaminyl)2-diphosphodolichol + a dolichyl phosphate <=> a glucosyl-(mannosyl)9-(N-acetylglucosaminyl)2-diphosphodolichol + a dolichyl β-D-glucosyl phosphate  (intracellular)